RNA processing > organelle machinery > RNA modification > C-to-U RNA editing > PPR-type RNA editing factor activities > RNA editing factor (MEF10)
Oryza sativa ssp. japonica, MapMan bin assignment (PLAZA 5.0)

Identifier: 16.11.3.3.4.8
Parent bin: RNA processing > organelle machinery > RNA modification > C-to-U RNA editing > PPR-type RNA editing factor activities

Genes assigned to this bin (1):
- LOC4327605 (putative pentatricopeptide repeat-containing protein At3g11460, mitochondrial)
